MapMan bin: Cell cycle organisation > germline development > gamete fusion > gamete adhesion factor (GEX2)
Species: Eragrostis curvula
Database: MapMan bin assignment (PLAZA 5.0)
Identifier: 13.7.2.3
Parent bin: Cell cycle organisation > germline development > gamete fusion

Genes assigned to this bin (1):
- EJB05_43076
